Lipid metabolism > glycerolipid biosynthesis > phosphatidylethanolamine > CDP-ethanolamine pathway > aminoalcohol phosphotransferase
Elaeis guineensis, MapMan bin assignment (PLAZA 5.0)

Identifier: 5.2.4.1.4
Parent bin: Lipid metabolism > glycerolipid biosynthesis > phosphatidylethanolamine > CDP-ethanolamine pathway

Genes assigned to this bin (2):
- p5.00_sc00013_p0221
- p5.00_sc00014_p0140
